Photosynthesis > photophosphorylation > photosystem I
Tarenaya hassleriana, MapMan bin assignment (PLAZA 5.0)

Identifier: 1.1.4
Parent bin: Photosynthesis > photophosphorylation
Child terms with annotated genes: Photosynthesis > photophosphorylation > photosystem I > LHC-I complex (9); Photosynthesis > photophosphorylation > photosystem I > PS-I complex (15); Photosynthesis > photophosphorylation > photosystem I > assembly and maintenance (6)

Photosynthesis > photophosphorylation > photosystem I > LHC-I complex (9):
THA.LOC104819448 THA.LOC104821416 THA.LOC104822450 THA.LOC104808113 THA.LOC104824586 THA.LOC104812574 THA.LOC104819019 THA.LOC104818262 THA.LOC104807553

Photosynthesis > photophosphorylation > photosystem I > PS-I complex (15):
- THA.LOC104800083
- THA.LOC104801241
- THA.LOC104804030
- THA.LOC104808816
- THA.LOC104810303
- THA.LOC104810527
- THA.LOC104812683
- THA.LOC104814318
- THA.LOC104814370
- THA.LOC104814542
- THA.LOC104815937
- THA.LOC104817982
- THA.LOC104820062
- THA.LOC104822703
- THA.LOC104826438

Photosynthesis > photophosphorylation > photosystem I > assembly and maintenance (6):
THA.LOC104805398, THA.LOC104811932, THA.LOC104800111, THA.LOC104820562, THA.LOC104808749, THA.LOC104815114
